Organism: Beta vulgaris
Source: MapMan bin assignment (PLAZA 5.0)

Polygalacturonase activities (4):
EL10Ac5g10762, EL10Ac6g13674, EL10Ac7g16884, EL10Ac8g18447

Pectate lyase (11):
EL10Ac3g06353, EL10Ac7g16669, EL10Ac7g17800, EL10Ac7g16240, EL10Ac7g18041, EL10Ac3g06788, EL10Ac6g13157, EL10Ac2g02938, EL10As2g23193, EL10Ac7g17065, EL10Ac3g05067

Acetylesterase (5):
EL10Ac4g09580, EL10Ac5g11569, EL10Ac5g11868, EL10Ac5g12975, EL10Ac8g19502

MapMan bin: Cell wall organisation > pectin > modification and degradation
Identifier: 21.3.5
Parent bin: Cell wall organisation > pectin
Child terms with annotated genes: Cell wall organisation > pectin > modification and degradation > polygalacturonase activities (4); Cell wall organisation > pectin > modification and degradation > pectate lyase (11); Cell wall organisation > pectin > modification and degradation > pectin acetylesterase (5)
